A KEGG organism pathway
Organism: Leminorella grimontii (Prokaryotes > Bacteria > Enterobacteria > Leminorella)
Projected from a reference pathway through KEGG orthologs, so not all of it need apply to this organism.
Only part of this genome's gene assignments is listed here.

Reactions
* 4-Maleylacetoacetate <=> 4-Fumarylacetoacetate (R03181, EC 5.2.1.2). Catalysed by maleylacetoacetate isomerase: maiA (V8L73_01455).
* Acrylamide => Acrylic acid. Acrylic acid + Ammonia <=> Acrylamide + H2O (R05551, EC 3.5.1.4). Catalysed by amidase: V8L73_13375.
* 2-Phenylacetamide => Phenylacetic acid. 2-Phenylacetamide + H2O <=> Phenylacetic acid + Ammonia (R02540, EC 3.5.1.4). Catalysed by amidase: V8L73_13375.

The pathway described above: Styrene degradation - Leminorella grimontii
KEGG pathway lgb00643
Class: Metabolism > Xenobiotics biodegradation and metabolism
